# One carbon pool by folate - Eulemur rufifrons (Bennett's brown lemur)
KEGG pathway eruf00670
Organism: Eulemur rufifrons (Bennett's brown lemur) (Eukaryotes > Animals > Mammals > Primates)
Derived from the reference map by orthology, which does not show that the pathway is active here.
Only part of this genome's gene assignments is listed here.
Class: Metabolism > Metabolism of cofactors and vitamins

## Methionine degradation (module M00035, complete in this genome)
(1) L-Methionine => S-Adenosyl-L-methionine. Orthophosphate + Diphosphate + S-Adenosyl-L-methionine <=> ATP + L-Methionine + H2O (R00177, EC 2.5.1.6). Catalysed by S-adenosylmethionine synthetase: MAT1A (138376456), MAT2B (138393145), MAT2A (138400237).
(2) S-Adenosyl-L-methionine => S-Adenosyl-L-homocysteine. S-Adenosyl-L-methionine + DNA cytosine <=> S-Adenosyl-L-homocysteine + 5-Methylcytosine in DNA (R04858, EC 2.1.1.37). Catalysed by DNA (cytosine-5)-methyltransferase 1: DNMT1 (138390041); DNA (cytosine-5)-methyltransferase 3: DNMT3A (138400143).
(3) S-Adenosyl-L-homocysteine => L-Homocysteine. S-Adenosyl-L-homocysteine + H2O <=> Adenosine + L-Homocysteine (R00192, EC 3.13.2.1). Catalysed by adenosylhomocysteinase: AHCYL2 (138377588), AHCYL1 (138390896), AHCY (138401042).
(4) L-Serine + L-Homocysteine => L-Cystathionine. L-Serine + L-Homocysteine <=> L-Cystathionine + H2O (R01290, EC 4.2.1.22). Catalysed by cystathionine beta-synthase: CBS (138387809).

## Betaine biosynthesis, choline => betaine (module M00555, complete in this genome)
(1) Choline => Betaine aldehyde. Choline + Acceptor <=> Betaine aldehyde + Reduced acceptor (R01025, EC 1.1.99.1). Catalysed by choline dehydrogenase: CHDH (138388237).
(2) Betaine aldehyde => Betaine. Betaine aldehyde + NAD+ + H2O <=> Betaine + NADH + 2 H+ (R02565, EC 1.2.1.8). Catalysed by aldehyde dehydrogenase family 7 member A1: ALDH7A1 (138398117). Alternatively: Betaine aldehyde + NADP+ + H2O <=> Betaine + NADPH + 2 H+ (R02566, EC 1.2.1.8). Catalysed by aldehyde dehydrogenase family 7 member A1: ALDH7A1.

## Betaine metabolism, animals, betaine => glycine (module M00974, complete in this genome)
(1) Betaine => N,N-Dimethylglycine. Betaine + L-Homocysteine <=> N,N-Dimethylglycine + L-Methionine (R02821, EC 2.1.1.5). Catalysed by betaine-homocysteine S-methyltransferase: BHMT (138398172).
(2) N,N-Dimethylglycine => Sarcosine. N,N-Dimethylglycine + Tetrahydrofolate + Electron-transferring flavoprotein <=> Sarcosine + 5,10-Methylenetetrahydrofolate + Reduced electron-transferring flavoprotein (R01565, EC 1.5.8.4). Catalysed by dimethylglycine dehydrogenase: DMGDH (138398147).
(3) Sarcosine => Glycine. Sarcosine + Tetrahydrofolate + Electron-transferring flavoprotein <=> Glycine + 5,10-Methylenetetrahydrofolate + Reduced electron-transferring flavoprotein (R00611, EC 1.5.8.3). Catalysed by sarcosine dehydrogenase: SARDH (138388550).

## C1-unit interconversion, eukaryotes (module M00141, partly present)
(1) Tetrahydrofolate <=> 5,10-Methylenetetrahydrofolate. 5,10-Methylenetetrahydrofolate + Glycine + H2O <=> Tetrahydrofolate + L-Serine (R00945, EC 2.1.2.1). Catalysed by glycine hydroxymethyltransferase: SHMT1 (138391877), SHMT2 (138397500).
(2) 5,10-Methylenetetrahydrofolate <=> 5,10-Methenyltetrahydrofolate. Reaction R01220 or R01218.
(3) 5,10-Methenyltetrahydrofolate <=> 10-Formyltetrahydrofolate. Reaction R01655.
(4) 10-Formyltetrahydrofolate <=> Tetrahydrofolate. Tetrahydrofolate + Formate + ATP <=> ADP + Orthophosphate + 10-Formyltetrahydrofolate (R00943, EC 6.3.4.3). Catalysed by monofunctional C1-tetrahydrofolate synthase, mitochondrial: MTHFD1L (138395728).

## Further reactions
5-Methyltetrahydrofolate <=> Tetrahydrofolate. 5-Methyltetrahydrofolate + L-Homocysteine <=> Tetrahydrofolate + L-Methionine (R00946, EC 2.1.1.13). Catalysed by 5-methyltetrahydrofolate--homocysteine methyltransferase: MTR (138393415).
Tetrahydrofolate <=> 5,10-Methylenetetrahydrofolate. [Protein]-S8-aminomethyldihydrolipoyllysine + Tetrahydrofolate <=> Dihydrolipoylprotein + 5,10-Methylenetetrahydrofolate + Ammonia (R04125, EC 2.1.2.10). Catalysed by glycine cleavage system T protein (aminomethyltransferase): AMT (138388163).
5,10-Methylenetetrahydrofolate => 5-Methyltetrahydrofolate. 5-Methyltetrahydrofolate + NADP+ <=> 5,10-Methylenetetrahydrofolate + NADPH + H+ (R01224, EC 1.5.1.53). Catalysed by methylenetetrahydrofolate reductase (NADPH): MTHFR (138390453).
Dihydrofolate <=> Tetrahydrofolate. Tetrahydrofolate + NAD+ <=> Dihydrofolate + NADH + H+ (R00936, EC 1.5.1.3). Catalysed by dihydrofolate reductase: DHFR (138397896), 138398648.
Dihydrofolate <=> Tetrahydrofolate. Tetrahydrofolate + NADP+ <=> Dihydrofolate + NADPH + H+ (R00939, EC 1.5.1.3). Catalysed by dihydrofolate reductase: DHFR, 138398648.
5,10-Methenyltetrahydrofolate => Folinic acid. Folinic acid <=> 5,10-Methenyltetrahydrofolate + H2O (R02300, EC 2.1.2.10). Catalysed by glycine cleavage system T protein (aminomethyltransferase): AMT.
Folinic acid => 5,10-Methenyltetrahydrofolate. ATP + Folinic acid + H+ <=> ADP + Orthophosphate + 5,10-Methenyltetrahydrofolate (R02301, EC 6.3.3.2). Catalysed by 5-formyltetrahydrofolate cyclo-ligase: MTHFS (138381906).
5,10-Methenyltetrahydrofolate => Tetrahydrofolate. 5'-Phosphoribosylglycinamide + 5,10-Methenyltetrahydrofolate + H2O <=> 5'-Phosphoribosyl-N-formylglycinamide + Tetrahydrofolate (R04326, EC 2.1.2.2). Catalysed by phosphoribosylamine--glycine ligase / phosphoribosylglycinamide formyltransferase / phosphoribosylformylglycinamidine cyclo-ligase: GART (138386107).
10-Formyltetrahydrofolate => Tetrahydrofolate. 10-Formyltetrahydrofolate + NADP+ + H2O <=> Tetrahydrofolate + CO2 + NADPH + H+ (R00941, EC 1.5.1.6). Catalysed by formyltetrahydrofolate dehydrogenase: ALDH1L2 (138396599), ALDH1L1 (138402020).
10-Formyltetrahydrofolate <=> Tetrahydrofolate. 10-Formyltetrahydrofolate + 5'-Phosphoribosylglycinamide <=> Tetrahydrofolate + 5'-Phosphoribosyl-N-formylglycinamide (R04325, EC 2.1.2.2). Catalysed by phosphoribosylamine--glycine ligase / phosphoribosylglycinamide formyltransferase / phosphoribosylformylglycinamidine cyclo-ligase: GART.
10-Formyltetrahydrofolate <=> Tetrahydrofolate. 10-Formyltetrahydrofolate + 1-(5'-Phosphoribosyl)-5-amino-4-imidazolecarboxamide <=> Tetrahydrofolate + 1-(5'-Phosphoribosyl)-5-formamido-4-imidazolecarboxamide (R04560, EC 2.1.2.3). Catalysed by phosphoribosylaminoimidazolecarboxamide formyltransferase / IMP cyclohydrolase: ATIC (138382817).
Glycine + S-Adenosyl-L-methionine => Sarcosine + S-Adenosyl-L-homocysteine. S-Adenosyl-L-methionine + Glycine <=> S-Adenosyl-L-homocysteine + Sarcosine (R00367, EC 2.1.1.20). Catalysed by glycine N-methyltransferase: GNMT (138395288).
L-Homocysteine => L-Methionine. S-Methyl-L-methionine + L-Homocysteine <=> 2 L-Methionine (R11063, EC 2.1.1.10). Catalysed by homocysteine S-methyltransferase: BHMT2 (138398148).
Folate => Tetrahydrofolate. Tetrahydrofolate + 2 NAD+ <=> Folate + 2 NADH + 2 H+ (R00937, EC 1.5.1.3). Catalysed by dihydrofolate reductase: DHFR, 138398648.
Folate => Tetrahydrofolate. Tetrahydrofolate + 2 NADP+ <=> Folate + 2 NADPH + 2 H+ (R00940, EC 1.5.1.3). Catalysed by dihydrofolate reductase: DHFR, 138398648.
Folate <=> Dihydrofolate. Dihydrofolate + NAD+ <=> Folate + NADH + H+ (R02235, EC 1.5.1.3). Catalysed by dihydrofolate reductase: DHFR, 138398648.
Folate <=> Dihydrofolate. Dihydrofolate + NADP+ <=> Folate + NADPH + H+ (R02236, EC 1.5.1.3). Catalysed by dihydrofolate reductase: DHFR, 138398648.

## Other genes on the map
DLD (138376787): dihydrolipoyl dehydrogenase [K00382; EC 1.8.1.4]
GCSH (138373765): glycine cleavage system H protein [K02437]

## Modules complete in this genome
Methionine degradation (M00035)
Betaine biosynthesis, choline => betaine (M00555)
Betaine metabolism, animals, betaine => glycine (M00974)
